A KEGG organism pathway
Organism: Morococcus cerebrosus (Prokaryotes > Bacteria > Betaproteobacteria > Morococcus)
Genes are placed on KEGG's reference pathway by orthology. The organism may not use every step.

## Reaction sequence 1
(1) Phosphatidate => CDP-diacylglycerol. CTP + Phosphatidate <=> Diphosphate + CDP-diacylglycerol (R01799, EC 2.7.7.41). Catalysed by phosphatidate cytidylyltransferase: MON37_11045.
(2) CDP-diacylglycerol => Phosphatidylserine. CDP-diacylglycerol + L-Serine <=> CMP + Phosphatidylserine (R01800, EC 2.7.8.8). Catalysed by CDP-diacylglycerol---serine O-phosphatidyltransferase: pssA (MON37_03695).
(3) Phosphatidylserine => Phosphatidylethanolamine. Phosphatidylserine <=> Phosphatidylethanolamine + CO2 (R02055, EC 4.1.1.65). Catalysed by phosphatidylserine decarboxylase: MON37_06660.

## Further reactions
- 1,2-Diacyl-sn-glycerol => Phosphatidate. ATP + 1,2-Diacyl-sn-glycerol <=> ADP + Phosphatidate (R02240, EC 2.7.1.107). Catalysed by diacylglycerol kinase (ATP): MON37_03160.
- Phosphatidylcholine => 1-Acyl-sn-glycero-3-phosphocholine. Phosphatidylcholine + H2O <=> 1-Acyl-sn-glycero-3-phosphocholine + Fatty acid (R01315, EC 3.1.1.4). Catalysed by phospholipase A1/A2: MON37_09520.
- Phosphatidylcholine => 2-Acyl-sn-glycero-3-phosphocholine. Phosphatidylcholine + H2O <=> 2-Acyl-sn-glycero-3-phosphocholine + Fatty acid (R01316, EC 3.1.1.32). Catalysed by phospholipase A1/A2: MON37_09520.
- sn-Glycerol 3-phosphate <=> Glycerone phosphate. sn-Glycerol 3-phosphate + NAD+ <=> Glycerone phosphate + NADH + H+ (R00842, EC 1.1.1.94). Catalysed by glycerol-3-phosphate dehydrogenase (NAD(P)+): MON37_01370.
- 1-Acyl-sn-glycerol 3-phosphate => Phosphatidate. Phosphatidate + CoA <=> 1-Acyl-sn-glycerol 3-phosphate + Acyl-CoA (R02241, EC 2.3.1.51). Catalysed by 1-acyl-sn-glycerol-3-phosphate acyltransferase: MON37_02460, MON37_02605, MON37_08735.
- sn-Glycerol 3-phosphate <=> Glycerone phosphate. sn-Glycerol 3-phosphate + NADP+ <=> Glycerone phosphate + NADPH + H+ (R00844, EC 1.1.1.94). Catalysed by glycerol-3-phosphate dehydrogenase (NAD(P)+): MON37_01370.
- sn-Glycerol 3-phosphate => 1-Acyl-sn-glycerol 3-phosphate. Acyl phosphate + sn-Glycerol 3-phosphate <=> 1-Acyl-sn-glycerol 3-phosphate + Orthophosphate (R12241, EC 2.3.1.275). Catalysed by acyl phosphate:glycerol-3-phosphate acyltransferase: plsY (MON37_07975).
- Phosphatidylserine => 2-Acyl-sn-glycero-3-phosphoserine. Phosphatidylserine + H2O <=> 2-Acyl-sn-glycero-3-phosphoserine + Fatty acid (R04034, EC 3.1.1.32). Catalysed by phospholipase A1/A2: MON37_09520.
- Phosphatidylethanolamine => 1-Acyl-sn-glycero-3-phosphoethanolamine. Phosphatidylethanolamine + H2O <=> 1-Acyl-sn-glycero-3-phosphoethanolamine + Fatty acid (R02053, EC 3.1.1.4). Catalysed by phospholipase A1/A2: MON37_09520.
- Phosphatidylethanolamine => 2-Acyl-sn-glycero-3-phosphoethanolamine. Phosphatidylethanolamine + H2O <=> 2-Acyl-sn-glycero-3-phosphoethanolamine + Fatty acid (R02054, EC 3.1.1.32). Catalysed by phospholipase A1/A2: MON37_09520.
- CDP-diacylglycerol => Phosphatidylglycerophosphate. CDP-diacylglycerol + sn-Glycerol 3-phosphate <=> CMP + Phosphatidylglycerophosphate (R01801, EC 2.7.8.5). Catalysed by CDP-diacylglycerol---glycerol-3-phosphate 3-phosphatidyltransferase: pgsA (MON37_06875).
- Phosphatidylglycerophosphate => Phosphatidylglycerol. Phosphatidylglycerophosphate + H2O <=> Phosphatidylglycerol + Orthophosphate (R02029, EC 3.1.3.27). Catalysed by phosphatidylglycerophosphatase A: MON37_08440.
- CDP-diacylglycerol + Phosphatidylglycerol => Cardiolipin. Phosphatidylglycerol + CDP-diacylglycerol <=> Cardiolipin + CMP (R02030, EC 2.7.8.41). Catalysed by cardiolipin synthase (CMP-forming): pgsA.
- Phosphatidylglycerol => Cardiolipin. 2 Phosphatidylglycerol <=> Cardiolipin + Glycerol (R07390, EC 2.7.8.-). Catalysed by cardiolipin synthase A/B: cls (MON37_06585).
- Phosphatidylglycerol => Cardiolipin. Phosphatidylglycerol + Phosphatidylethanolamine <=> Cardiolipin + Ethanolamine (R11062, EC 2.7.8.-). Catalysed by cardiolipin synthase C: MON37_05395.

This pathway is Glycerophospholipid metabolism - Morococcus cerebrosus.
KEGG pathway mcer00564
Class: Metabolism > Lipid metabolism

## Modules complete in this genome
- Phosphatidylethanolamine (PE) biosynthesis, PA => PS => PE (M00093)
